AGORA2 Neisseria cinerea ATCC 14685: Tryptophan metabolism
Organism: Neisseria cinerea ATCC 14685
11 reactions and 12 genes.
Reactions are grouped by the subsystem they have in other AGORA2 strains.

1. 5-Hydroxy-L-Tryptophan Decarboxy-Lyase, EC 4.1.1.28
   5-hydroxy-L-tryptophan + H+ → CO2 + Serotonin  (cytoplasm)
   Genes: g.2181.peg.692
   MetaNetX MNXR95078

2. 5-Hydroxykynurenamine Decarboxy-Lyase, EC 4.1.1.28
   5-hydroxykynurenine + H+ → 5-Hydroxykynurenamine + CO2  (cytoplasm)
   Genes: g.2181.peg.692
   MetaNetX MNXR279

3. anthranilate synthase, EC 4.1.3.27
   chorismate + L-glutamine → anthranilate + L-glutamate + H+ + Pyruvate  (cytoplasm)
   Genes: 546262.4.313_2.peg or 546262.4.384_1.peg
   MetaNetX MNXR32743

4. anthranilate phosphoribosyltransferase, EC 2.4.2.18
   anthranilate + 5-Phospho-alpha-D-ribose 1-diphosphate → Diphosphate + N-(5-Phospho-D-ribosyl)anthranilate  (cytoplasm)
   Genes: 546262.4.315_5.peg
   MetaNetX MNXR68365

5. phosphoribosylanthranilate isomerase, EC 5.3.1.24
   N-(5-Phospho-D-ribosyl)anthranilate ⇌ 1-(2-Carboxyphenylamino)-1-deoxy-D-ribulose 5-phosphate  (cytoplasm)
   Genes: 546262.4.515_6.peg
   MetaNetX MNXR4422

6. indole-3-glycerol-phosphate synthase, EC 4.1.1.48
   1-(2-Carboxyphenylamino)-1-deoxy-D-ribulose 5-phosphate + H+ → C-(3-Indolyl)-glycerol 3-phosphate + CO2 + H2O  (cytoplasm)
   Genes: 546262.4.1201_9.peg
   MetaNetX MNXR3091

7. tryptophan synthase (indoleglycerol phosphate), EC 4.2.1.20
   C-(3-Indolyl)-glycerol 3-phosphate + L-serine → Glyceraldehyde 3-phosphate + H2O + L-tryptophan  (cytoplasm)
   Genes: 546262.4.501_11.peg or 546262.4.532_10.peg
   MetaNetX MNXR7565

8. L-Tryptophan Decarboxy-Lyase, EC 4.1.1.28
   H+ + L-tryptophan → CO2 + Tryptamine  (cytoplasm)
   Genes: g.2181.peg.692
   Rhea 30342; KEGG R00685; MetaNetX MNXR101250

9. tryptophan synthase (indoleglycerol phosphate), EC 4.1.2.8, 4.2.1.20
   C-(3-Indolyl)-glycerol 3-phosphate → Glyceraldehyde 3-phosphate + Indole  (cytoplasm)
   Genes: 546262.4.peg.501 or 546262.4.peg.532

10. tryptophan synthase (indole), EC 4.2.1.122, 4.2.1.20
   Indole + L-serine → H2O + L-tryptophan  (cytoplasm)
   Genes: 546262.4.peg.501 or 546262.4.peg.532

11. anthranilate synthase 2, EC 4.1.3.27
   chorismate + Ammonium → anthranilate + H2O + H+ + Pyruvate  (cytoplasm)
   Genes: 546262.4.peg.313 or 546262.4.peg.384
   MetaNetX MNXR81688

Genes: g.2181.peg.692, 546262.4.315_5.peg, 546262.4.313_2.peg, 546262.4.384_1.peg, 546262.4.peg.313, 546262.4.peg.384, 546262.4.1201_9.peg, 546262.4.515_6.peg, 546262.4.501_11.peg, 546262.4.532_10.peg, 546262.4.peg.501, 546262.4.peg.532